# Methane metabolism - Trichophyton verrucosum
KEGG pathway tve00680
Organism: Trichophyton verrucosum (Eukaryotes > Fungi > Ascomycetes > Eurotiomycetes)
Derived from the reference map by orthology, which does not show that the pathway is active here.
Class: Metabolism > Energy metabolism

Methane is metabolized principally by methanotrophs and methanogens in the global carbon cycle. Methanotrophs consume methane as the only source of carbon, while methanogens produce methane as a metabolic byproduct. Methylotrophs, which are microorganisms that can obtain energy for growth by oxidizing one-carbon compounds, such as methanol and methane, are situated between methanotrophs and methanogens. Methanogens can obtain energy for growth by converting a limited number of substrates to methane under anaerobic conditions. Three types of methanogenic pathways are known: CO2 to methane, methanol to methane, and acetate to methane. Methanogens use 2-mercaptoethanesulfonate (CoM; coenzyme M) as the terminal methyl carrier in methanogenesis and have four enzymes for CoM biosynthesis. Coenzyme B-Coenzyme M heterodisulfide reductase (Hdr), requiring for the final reaction steps of methanogenic pathway, is divided into two types: cytoplasmic HdrABC in most methanogens and membrane-bound HdrED in Methanosarcina species. In methanotrophs and methyltrophs methane is oxidized to form formaldehyde, which is at the diverging point for further oxidation to CO2 for energy source and assimilation for biosynthesis. There are three pathways that convert formaldehyde to C2 or C3 compounds: serine pathway, ribulose monophosphate pathway, and xylulose monophosphate pathway. The first two pathways are found in prokaryotes and the third is found in yeast. As a special case of methylotrophs, various amines can be used as carbon sources in trimethylamine metabolism.

Serine biosynthesis, glycerate-3P => serine (module M00020, complete in this genome):
1) 3-Phospho-D-glycerate => 3-Phosphonooxypyruvate. 3-Phospho-D-glycerate + NAD+ <=> 3-Phosphonooxypyruvate + NADH + H+ (R01513, EC 1.1.1.95). Catalysed by D-3-phosphoglycerate dehydrogenase / 2-oxoglutarate reductase: TRV_00197, TRV_00953.
2) 3-Phosphonooxypyruvate => O-Phospho-L-serine. O-Phospho-L-serine + 2-Oxoglutarate <=> 3-Phosphonooxypyruvate + L-Glutamate (R04173, EC 2.6.1.52). Catalysed by phosphoserine aminotransferase: TRV_03935.
3) O-Phospho-L-serine => L-Serine. O-Phospho-L-serine + H2O <=> L-Serine + Orthophosphate (R00582, EC 3.1.3.3). Catalysed by phosphoserine phosphatase: TRV_02006.

Formaldehyde assimilation, xylulose monophosphate pathway (module M00344, partly present):
1) Formaldehyde => Glycerone. Reaction R01440. No gene is listed for this step.
2) Glycerone => Glycerone phosphate. ATP + Glycerone <=> ADP + Glycerone phosphate (R01011, EC 2.7.1.29). Catalysed by triose/dihydroxyacetone kinase / FAD-AMP lyase (cyclizing): TRV_08068.
3) Glycerone phosphate <=> D-Fructose 1,6-bisphosphate. D-Fructose 1,6-bisphosphate <=> Glycerone phosphate + D-Glyceraldehyde 3-phosphate (R01068, EC 4.1.2.13). Catalysed by fructose-bisphosphate aldolase, class II: TRV_02153, TRV_07644.
4) D-Fructose 1,6-bisphosphate => D-Fructose 6-phosphate. D-Fructose 1,6-bisphosphate + H2O <=> D-Fructose 6-phosphate + Orthophosphate (R00762, EC 3.1.3.11). Catalysed by fructose-1,6-bisphosphatase I: TRV_05049.

Further reactions:
- Glycine => L-Serine. 5,10-Methylenetetrahydrofolate + Glycine + H2O <=> Tetrahydrofolate + L-Serine (R00945, EC 2.1.2.1). Catalysed by glycine hydroxymethyltransferase: TRV_03260, TRV_07265.
- L-Serine => Hydroxypyruvate. L-Serine + Glyoxylate <=> Hydroxypyruvate + Glycine (R00588, EC 2.6.1.45). Catalysed by alanine-glyoxylate transaminase / serine-glyoxylate transaminase / serine-pyruvate transaminase: TRV_04343.
- 2-Phospho-D-glycerate <=> Phosphoenolpyruvate. 2-Phospho-D-glycerate <=> Phosphoenolpyruvate + H2O (R00658, EC 4.2.1.11). Catalysed by enolase 1/2/3: TRV_02786.
- Acetate <=> Acetyl phosphate. ATP + Acetate <=> ADP + Acetyl phosphate (R00315, EC 2.7.2.1). Catalysed by acetate kinase: TRV_04296.
- Acetate <=> Acetyl-CoA. ATP + Acetate + CoA <=> AMP + Diphosphate + Acetyl-CoA (R00235, EC 6.2.1.1). Catalysed by acetyl-CoA synthetase: TRV_05075.
- D-Fructose 6-phosphate => D-Fructose 1,6-bisphosphate. ATP + D-Fructose 6-phosphate <=> ADP + D-Fructose 1,6-bisphosphate (R00756, EC 2.7.1.11). Catalysed by 6-phosphofructokinase 1: TRV_06349.
- L-Serine => 5,10-Methylenetetrahydromethanopterin. L-Serine + 5,6,7,8-Tetrahydromethanopterin <=> 5,10-Methylenetetrahydromethanopterin + Glycine + H2O (R09099, EC 2.1.2.1). Catalysed by glycine hydroxymethyltransferase: TRV_03260, TRV_07265.
- 2-Phospho-D-glycerate <=> 3-Phospho-D-glycerate (R01518, EC 5.4.2.12). Catalysed by 2,3-bisphosphoglycerate-independent phosphoglycerate mutase: TRV_03258.
- Formate => CO2. Formate + NAD+ <=> H+ + CO2 + NADH (R00519, EC 1.17.1.9). Catalysed by formate dehydrogenase: TRV_03894.
- S-(Hydroxymethyl)glutathione => S-Formylglutathione. S-(Hydroxymethyl)glutathione + NAD+ <=> S-Formylglutathione + NADH + H+ (R06983, EC 1.1.1.284). Catalysed by S-(hydroxymethyl)glutathione dehydrogenase / alcohol dehydrogenase: TRV_07407.
- S-Formylglutathione => Formate. S-Formylglutathione + H2O <=> Formate + Glutathione (R00527, EC 3.1.2.12). Catalysed by S-formylglutathione hydrolase: TRV_01157.

Modules complete in this genome:
- Serine biosynthesis, glycerate-3P => serine (M00020)
